# Phytohormone action > auxin > biosynthesis > indole-3-acetamide (IAM) pathway

Organism: Triticum aestivum
Source: MapMan bin assignment (PLAZA 5.0)

Phytohormone action > auxin > biosynthesis > indole-3-acetamide (IAM) pathway > indole-3-acetamide hydrolase (4):
- LOC123047495 (amidase 1)
- LOC123050856 (amidase 1)
- LOC123042978 (amidase 1)
- LOC123191225 (amidase 1)

Identifier: 11.2.1.2
Parent bin: Phytohormone action > auxin > biosynthesis
Child terms with annotated genes: Phytohormone action > auxin > biosynthesis > indole-3-acetamide (IAM) pathway > indole-3-acetamide hydrolase (4)
